Organism: Capsicum annuum
Source: MapMan bin assignment (PLAZA 5.0)

Genes assigned to this bin (4):
CAN.G1047.1, CAN.G186.29, CAN.G1928.1, CAN.G350.55

MapMan bin: External stimuli response > toxic compounds > arsenic > glutathione-mediated detoxification > class lambda glutathione S-transferase
Identifier: 26.7.2.3.2
Parent bin: External stimuli response > toxic compounds > arsenic > glutathione-mediated detoxification
